Organism: Chlamydomonas reinhardtii
Source: MapMan bin assignment (MapMan 3, JGI v5.5)

Genes assigned to this bin (1):
- CHLRE_06g290950v5 (uncharacterized protein)

MapMan bin: protein > synthesis > ribosomal protein > eukaryotic > 40S subunit > S5
Identifier: 29.2.1.2.1.5
Parent bin: protein > synthesis > ribosomal protein > eukaryotic > 40S subunit
